Carbohydrate-active enzymes of one genome, by CAZy family (locus or protein name [GenBank protein]).
Glycoside Hydrolases (GH) in 21 proteins; GlycosylTransferases (GT) in 21 proteins; Carbohydrate Esterases (CE) in 2 proteins; Carbohydrate-Binding Modules (CBM) in 5 proteins

GH3 (2): SAMEA4040028_00942 (BglX) [SNV12380.1]; SAMEA4040028_01162 (YbbD) [SNV13523.1]
GH5 (1): SAMEA4040028_01866 (YlfB) [SNV17395.1]
GH13 (3): SAMEA4040028_01609 (Amya_1) [SNV15620.1]; SAMEA4040028_02656 (Amya_2) [SNV20108.1]; SAMEA4040028_01611 [SNV15628.1]
GH15 (1): SAMEA4040028_00466 [SNV09705.1]
GH18 (2): SAMEA4040028_01068 (ChiD) [SNV13059.1]; SAMEA4040028_02300 (ChiA) [SNV19056.1]
GH23 (1): SAMEA4040028_00708 (SlT) [SNV11063.1]
GH23+CBM50+CBM50 (1): SAMEA4040028_01075 (MltE) [SNV13100.1]
GH23+CBM50+CBM50+CBM50 (1): SAMEA4040028_01222 (MltD) [SNV13829.1]
GH33 (1): SAMEA4040028_03130 [SNV21599.1]
GH37 (1): SAMEA4040028_01820 (TreF) [SNV17204.1]
GH73 (1): SAMEA4040028_01197 (FlgJ) [SNV13735.1]
GH102 (2): SAMEA4040028_01963 (Mlta_1) [SNV17725.1]; SAMEA4040028_02673 (Mlta_2) [SNV20153.1]
GH103 (2): SAMEA4040028_03108 (Mltb_2) [SNV21550.1]; SAMEA4040028_01812 (Mltb_1) [SNV17181.1]
GHnc (2): SAMEA4040028_01329 [SNV14438.1]; SAMEA4040028_01432 (Rlpa_1) [SNV14972.1]
GT2 (5): SAMEA4040028_00877 [SNV12013.1]; SAMEA4040028_01325 (ArnC) [SNV14414.1]; SAMEA4040028_02593 (YfdH) [SNV19958.1]; SAMEA4040028_00835 (Wbbl_2) [SNV11771.1]; SAMEA4040028_00834 (Wbbl_1) [SNV11765.1]
GT4 (2): SAMEA4040028_01568 (Mgta_1) [SNV15466.1]; SAMEA4040028_03082 (CapM) [SNV21480.1]
GT9 (1): SAMEA4040028_02862 (RfaQ) [SNV20774.1]
GT19 (2): SAMEA4040028_03136 (Lpxb_2) [SNV21618.1]; SAMEA4040028_01290 (Lpxb_1) [SNV14247.1]
GT28 (1): SAMEA4040028_00866 (MurG) [SNV11945.1]
GT30 (1): SAMEA4040028_02426 (WaaA) [SNV19468.1]
GT32 (1): SAMEA4040028_01948 [SNV17669.1]
GT51 (2): SAMEA4040028_01602 (PbpD) [SNV15595.1]; SAMEA4040028_00983 (MrcA) [SNV12593.1]
GT88 (3): SAMEA4040028_01287 [SNV14237.1]; SAMEA4040028_03039 [SNV21336.1]; SAMEA4040028_01408 (Lgt3) [SNV14876.1]
GT119 (2): SAMEA4040028_02780 (FtsW) [SNV20468.1]; SAMEA4040028_01293 (MrdB) [SNV14255.1]
GT121 (1): SAMEA4040028_00878 [SNV12020.1]
CE4 (1): SAMEA4040028_01573 (Cda1) [SNV15485.1]
CE11 (1): SAMEA4040028_02773 (LpxC) [SNV20447.1]
CBM50 (3): SAMEA4040028_02761 [SNV20412.1]; SAMEA4040028_02866 (AmiB) [SNV20789.1]; SAMEA4040028_01212 (NlpD) [SNV13787.1]

The entry described above is Legionella pneumophila NCTC11985.